# One carbon pool by folate - Arthrobacter sulfonylureivorans
KEGG pathway asuf00670
Organism: Arthrobacter sulfonylureivorans (Prokaryotes > Bacteria > Actinomycetota > Arthrobacter)
Projected from a reference pathway through KEGG orthologs, so not all of it need apply to this organism.
Class: Metabolism > Metabolism of cofactors and vitamins

C1-unit interconversion, prokaryotes (module M00140, complete in this genome):
(1) Tetrahydrofolate <=> 5,10-Methylenetetrahydrofolate. 5,10-Methylenetetrahydrofolate + Glycine + H2O <=> Tetrahydrofolate + L-Serine (R00945, EC 2.1.2.1). Catalysed by glycine hydroxymethyltransferase: MNQ99_14230, MNQ99_15590.
(2) 5,10-Methylenetetrahydrofolate <=> 5,10-Methenyltetrahydrofolate. 5,10-Methylenetetrahydrofolate + NADP+ <=> 5,10-Methenyltetrahydrofolate + NADPH (R01220, EC 1.5.1.5). Catalysed by methylenetetrahydrofolate dehydrogenase (NADP+) / methenyltetrahydrofolate cyclohydrolase: MNQ99_14225.
(3) 5,10-Methenyltetrahydrofolate <=> 10-Formyltetrahydrofolate. 5,10-Methenyltetrahydrofolate + H2O <=> 10-Formyltetrahydrofolate + H+ (R01655, EC 3.5.4.9). Catalysed by methylenetetrahydrofolate dehydrogenase (NADP+) / methenyltetrahydrofolate cyclohydrolase: MNQ99_14225; methenyltetrahydrofolate cyclohydrolase: MNQ99_00040.
(4) 10-Formyltetrahydrofolate <=> Tetrahydrofolate. Tetrahydrofolate + Formate + ATP <=> ADP + Orthophosphate + 10-Formyltetrahydrofolate (R00943, EC 6.3.4.3). Catalysed by formate--tetrahydrofolate ligase: MNQ99_01075.

Betaine biosynthesis, choline => betaine (module M00555, complete in this genome):
(1) Choline => Betaine aldehyde. Choline + Oxygen <=> Betaine aldehyde + Hydrogen peroxide (R01022, EC 1.1.3.17). Catalysed by choline oxidase: MNQ99_17080.
(2) Betaine aldehyde => Betaine. Betaine aldehyde + NAD+ + H2O <=> Betaine + NADH + 2 H+ (R02565, EC 1.2.1.8). Catalysed by betaine-aldehyde dehydrogenase: MNQ99_17075. Alternatively: Betaine aldehyde + NADP+ + H2O <=> Betaine + NADPH + 2 H+ (R02566, EC 1.2.1.8). Catalysed by betaine-aldehyde dehydrogenase: MNQ99_17075. Alternatively: Betaine aldehyde + Oxygen + H2O <=> Betaine + Hydrogen peroxide (R08211, EC 1.1.3.17). Catalysed by choline oxidase: MNQ99_17080.

Methionine degradation (module M00035, partly present):
(1) L-Methionine => S-Adenosyl-L-methionine. Orthophosphate + Diphosphate + S-Adenosyl-L-methionine <=> ATP + L-Methionine + H2O (R00177, EC 2.5.1.6). Catalysed by S-adenosylmethionine synthetase: metK (MNQ99_10055).
(2) S-Adenosyl-L-methionine => S-Adenosyl-L-homocysteine. Reaction R04858. No gene is listed for this step.
(3) S-Adenosyl-L-homocysteine => L-Homocysteine. S-Adenosyl-L-homocysteine + H2O <=> Adenosine + L-Homocysteine (R00192, EC 3.13.2.1). Catalysed by adenosylhomocysteinase: ahcY (MNQ99_13735).
(4) L-Serine + L-Homocysteine => L-Cystathionine. L-Serine + L-Homocysteine <=> L-Cystathionine + H2O (R01290, EC 4.2.1.22). Catalysed by cystathionine beta-synthase: MNQ99_04855.

Further reactions:
- Tetrahydrofolate + N,N-Dimethylglycine => 5,10-Methylenetetrahydrofolate + Sarcosine. N,N-Dimethylglycine + Tetrahydrofolate + Oxygen <=> Sarcosine + 5,10-Methylenetetrahydrofolate + Hydrogen peroxide (R01564, EC 1.5.3.10). Catalysed by dimethylglycine oxidase: MNQ99_15645.
- Tetrahydrofolate <=> 5,10-Methylenetetrahydrofolate. [Protein]-S8-aminomethyldihydrolipoyllysine + Tetrahydrofolate <=> Dihydrolipoylprotein + 5,10-Methylenetetrahydrofolate + Ammonia (R04125, EC 2.1.2.10). Catalysed by glycine cleavage system T protein (aminomethyltransferase): gcvT (MNQ99_03470).
- 5,10-Methylenetetrahydrofolate <=> Dihydrofolate. dUMP + 5,10-Methylenetetrahydrofolate <=> Dihydrofolate + dTMP (R02101, EC 2.1.1.45). Catalysed by thymidylate synthase: MNQ99_04950.
- Dihydrofolate <=> Tetrahydrofolate. Tetrahydrofolate + NAD+ <=> Dihydrofolate + NADH + H+ (R00936, EC 1.5.1.3). Catalysed by dihydrofolate reductase: MNQ99_04945.
- Dihydrofolate <=> Tetrahydrofolate. Tetrahydrofolate + NADP+ <=> Dihydrofolate + NADPH + H+ (R00939, EC 1.5.1.3). Catalysed by dihydrofolate reductase: MNQ99_04945.
- 5,10-Methylenetetrahydrofolate => 5-Methyltetrahydrofolate. 5-Methyltetrahydrofolate + NAD+ <=> 5,10-Methylenetetrahydrofolate + NADH + H+ (R07168, EC 1.5.1.54). Catalysed by methylenetetrahydrofolate reductase (NADH): MNQ99_02485.
- 5,10-Methenyltetrahydrofolate => Folinic acid. Folinic acid <=> 5,10-Methenyltetrahydrofolate + H2O (R02300, EC 2.1.2.10). Catalysed by glycine cleavage system T protein (aminomethyltransferase): gcvT.
- Folinic acid => 5,10-Methenyltetrahydrofolate. ATP + Folinic acid + H+ <=> ADP + Orthophosphate + 5,10-Methenyltetrahydrofolate (R02301, EC 6.3.3.2). Catalysed by 5-formyltetrahydrofolate cyclo-ligase: MNQ99_05925.
- 5,10-Methenyltetrahydrofolate => Tetrahydrofolate. 5'-Phosphoribosylglycinamide + 5,10-Methenyltetrahydrofolate + H2O <=> 5'-Phosphoribosyl-N-formylglycinamide + Tetrahydrofolate (R04326, EC 2.1.2.2). Catalysed by phosphoribosylglycinamide formyltransferase 1: purN (MNQ99_14375).
- 10-Formyltetrahydrofolate => Tetrahydrofolate. 10-Formyltetrahydrofolate + H2O <=> Formate + Tetrahydrofolate (R00944, EC 3.5.1.10). Catalysed by formyltetrahydrofolate deformylase: purU (MNQ99_14245), purU (MNQ99_15560).
- 10-Formyltetrahydrofolate <=> Tetrahydrofolate. 10-Formyltetrahydrofolate + 5'-Phosphoribosylglycinamide <=> Tetrahydrofolate + 5'-Phosphoribosyl-N-formylglycinamide (R04325, EC 2.1.2.2). Catalysed by phosphoribosylglycinamide formyltransferase 1: purN.
- 10-Formyltetrahydrofolate <=> Tetrahydrofolate. 10-Formyltetrahydrofolate + 1-(5'-Phosphoribosyl)-5-amino-4-imidazolecarboxamide <=> Tetrahydrofolate + 1-(5'-Phosphoribosyl)-5-formamido-4-imidazolecarboxamide (R04560, EC 2.1.2.3). Catalysed by phosphoribosylaminoimidazolecarboxamide formyltransferase / IMP cyclohydrolase: purH (MNQ99_14310).
- Folate => Tetrahydrofolate. Tetrahydrofolate + 2 NAD+ <=> Folate + 2 NADH + 2 H+ (R00937, EC 1.5.1.3). Catalysed by dihydrofolate reductase: MNQ99_04945.
- Folate => Tetrahydrofolate. Tetrahydrofolate + 2 NADP+ <=> Folate + 2 NADPH + 2 H+ (R00940, EC 1.5.1.3). Catalysed by dihydrofolate reductase: MNQ99_04945.
- Folate <=> Dihydrofolate. Dihydrofolate + NAD+ <=> Folate + NADH + H+ (R02235, EC 1.5.1.3). Catalysed by dihydrofolate reductase: MNQ99_04945.
- Folate <=> Dihydrofolate. Dihydrofolate + NADP+ <=> Folate + NADPH + H+ (R02236, EC 1.5.1.3). Catalysed by dihydrofolate reductase: MNQ99_04945.

Other genes on the map:
- gcvP (MNQ99_03465): aminomethyl-transferring glycine dehydrogenase [K00281; EC 1.4.4.2]
- lpdA (MNQ99_11815): dihydrolipoyl dehydrogenase [K00382; EC 1.8.1.4]
- gcvH (MNQ99_12125): glycine cleavage system protein GcvH [K02437]

Modules complete in this genome:
- C1-unit interconversion, prokaryotes (M00140)
- Betaine biosynthesis, choline => betaine (M00555)
- Glycine cleavage system (M00621)
